Pentose phosphate pathway - Nothobranchius furzeri (turquoise killifish)
KEGG pathway nfu00030
Organism: Nothobranchius furzeri (turquoise killifish) (Eukaryotes > Animals > Fishes > other Teleostei)
Genes are placed on KEGG's reference pathway by orthology. The organism may not use every step.
Class: Metabolism > Carbohydrate metabolism

[Pentose phosphate pathway (Pentose phosphate cycle) (module M00004, complete in this genome)]
1. beta-D-Glucose 6-phosphate => D-Glucono-1,5-lactone 6-phosphate. beta-D-Glucose 6-phosphate + NADP+ <=> D-Glucono-1,5-lactone 6-phosphate + NADPH + H+ (R02736, EC 1.1.1.363, 1.1.1.49). Catalysed by glucose-6-phosphate 1-dehydrogenase: 107390851, g6pd (107391210); hexose-6-phosphate dehydrogenase: h6pd (107385214). Alternatively: beta-D-Glucose 6-phosphate + NAD+ <=> D-Glucono-1,5-lactone 6-phosphate + NADH + H+ (R10907, EC 1.1.1.363). Catalysed by glucose-6-phosphate 1-dehydrogenase: 107390851, g6pd.
2. D-Glucono-1,5-lactone 6-phosphate => 6-Phospho-D-gluconate. D-Glucono-1,5-lactone 6-phosphate + H2O <=> 6-Phospho-D-gluconate (R02035, EC 3.1.1.31). Catalysed by 6-phosphogluconolactonase: pgls (107378320); hexose-6-phosphate dehydrogenase: h6pd.
3. 6-Phospho-D-gluconate => D-Ribulose 5-phosphate. 6-Phospho-D-gluconate + NADP+ <=> D-Ribulose 5-phosphate + CO2 + NADPH + H+ (R01528, EC 1.1.1.44). Catalysed by 6-phosphogluconate dehydrogenase: pgd (107390748). Alternatively: 6-Phospho-D-gluconate + NAD+ <=> D-Ribulose 5-phosphate + CO2 + NADH + H+ (R10221, EC 1.1.1.343). Catalysed by 6-phosphogluconate dehydrogenase: pgd.
4. D-Ribulose 5-phosphate <=> D-Xylulose 5-phosphate (R01529, EC 5.1.3.1). Catalysed by ribulose-phosphate 3-epimerase: rpe (107389923).
5. From the product of step 3: D-Ribulose 5-phosphate <=> D-Ribose 5-phosphate. D-Ribose 5-phosphate <=> D-Ribulose 5-phosphate (R01056, EC 5.3.1.6). Catalysed by ribose 5-phosphate isomerase A: rpia (107373886).
6. D-Ribose 5-phosphate + D-Xylulose 5-phosphate <=> Sedoheptulose 7-phosphate + D-Glyceraldehyde 3-phosphate. Sedoheptulose 7-phosphate + D-Glyceraldehyde 3-phosphate <=> D-Ribose 5-phosphate + D-Xylulose 5-phosphate (R01641, EC 2.2.1.1). Catalysed by transketolase: tktb (107374077), tkta (107385118), tkt (107390612).
7. Sedoheptulose 7-phosphate + D-Glyceraldehyde 3-phosphate <=> D-Erythrose 4-phosphate + D-Fructose 6-phosphate (R08575, EC 2.2.1.2). Catalysed by transaldolase: taldo1 (107381783).
8. D-Erythrose 4-phosphate + D-Xylulose 5-phosphate <=> D-Fructose 6-phosphate + D-Glyceraldehyde 3-phosphate. D-Fructose 6-phosphate + D-Glyceraldehyde 3-phosphate <=> D-Erythrose 4-phosphate + D-Xylulose 5-phosphate (R01067, EC 2.2.1.1). Catalysed by transketolase: tktb, tkta, tkt.
9. D-Fructose 6-phosphate <=> alpha-D-Glucose 6-phosphate. alpha-D-Glucose 6-phosphate <=> D-Fructose 6-phosphate (R13199, EC 5.3.1.9). Catalysed by glucose-6-phosphate isomerase: gpib (107382085), gpia (107389108).
10. alpha-D-Glucose 6-phosphate <=> beta-D-Glucose 6-phosphate (R02739, EC 5.3.1.9). Catalysed by glucose-6-phosphate isomerase: gpib, gpia.

[Further reactions]
* D-Fructose 6-phosphate => D-Fructose 1,6-bisphosphate. ATP + D-Fructose 6-phosphate <=> ADP + D-Fructose 1,6-bisphosphate (R00756, EC 2.7.1.11). Catalysed by 6-phosphofructokinase 1: pfkpa (107382658), 107383427, pfkmb (107384035), pfkla (107390123), pfkma (107390830).
* D-Fructose 1,6-bisphosphate <=> D-Glyceraldehyde 3-phosphate. D-Fructose 1,6-bisphosphate <=> Glycerone phosphate + D-Glyceraldehyde 3-phosphate (R01068, EC 4.1.2.13). Catalysed by fructose-bisphosphate aldolase, class I: aldob (107375611), aldoca (107379976), aldocb (107387003), aldoab (107387972).
* D-Ribose 5-phosphate <=> 5-Phospho-alpha-D-ribose 1-diphosphate. ATP + D-Ribose 5-phosphate <=> AMP + 5-Phospho-alpha-D-ribose 1-diphosphate (R01049, EC 2.7.6.1). Catalysed by ribose-phosphate pyrophosphokinase: prps2 (107380873), prps1b (107396868).
* D-Fructose 1,6-bisphosphate => D-Fructose 6-phosphate. D-Fructose 1,6-bisphosphate + H2O <=> D-Fructose 6-phosphate + Orthophosphate (R00762, EC 3.1.3.11). Catalysed by fructose-1,6-bisphosphatase I: fbp1b (107374907), fbp1a (107386106), fbp2 (107386107).
* alpha-D-Glucose 6-phosphate <=> beta-D-Fructose 6-phosphate (R02740, EC 5.3.1.9). Catalysed by glucose-6-phosphate isomerase: gpib, gpia.
* D-Gluconic acid => 6-Phospho-D-gluconate. ATP + D-Gluconic acid <=> ADP + 6-Phospho-D-gluconate (R01737, EC 2.7.1.12). Catalysed by gluconokinase: idnk (107394043).
* D-Glycerate => 2-Phospho-D-glycerate. D-Glycerate + ATP <=> 2-Phospho-D-glycerate + ADP (R08572, EC 2.7.1.165). Catalysed by glycerate 2-kinase: glyctk (107385236).
* D-Glucono-1,5-lactone => D-Gluconic acid. D-Glucono-1,5-lactone + H2O <=> D-Gluconic acid (R01519, EC 3.1.1.17). Catalysed by gluconolactonase: rgn (107380842).
* D-Ribose <=> D-Ribose 5-phosphate. ATP + D-Ribose <=> ADP + D-Ribose 5-phosphate (R01051, EC 2.7.1.15). Catalysed by ribokinase: rbks (107395958).
* alpha-D-Ribose 1-phosphate <=> D-Ribose 5-phosphate (R01057, EC 5.4.2.2, 5.4.2.7). Catalysed by phosphoglucomutase: 107384395, pgm1 (107392919); phosphoglucomutase / phosphopentomutase: pgm2 (107382157).
* Sedoheptulose => Sedoheptulose 7-phosphate. ATP + Sedoheptulose <=> ADP + Sedoheptulose 7-phosphate (R01844, EC 2.7.1.14). Catalysed by sedoheptulokinase: shpk (107387062).
* 2-Deoxy-D-ribose 1-phosphate <=> 2-Deoxy-D-ribose 5-phosphate (R02749, EC 5.4.2.7). Catalysed by phosphoglucomutase / phosphopentomutase: pgm2.
* 2-Deoxy-D-ribose 5-phosphate <=> D-Glyceraldehyde 3-phosphate. 2-Deoxy-D-ribose 5-phosphate <=> D-Glyceraldehyde 3-phosphate + Acetaldehyde (R01066, EC 4.1.2.4). Catalysed by deoxyribose-phosphate aldolase: dera (107381275).
* Deoxyribose <=> 2-Deoxy-D-ribose 5-phosphate. 2-Deoxy-D-ribose 5-phosphate + ADP <=> Deoxyribose + ATP (R02750, EC 2.7.1.15). Catalysed by ribokinase: rbks.

[Modules complete in this genome]
* Pentose phosphate pathway (Pentose phosphate cycle) (M00004)
* PRPP biosynthesis, ribose-5P => PRPP (M00005)
* Pentose phosphate pathway, oxidative phase, glucose-6P => ribulose-5P (M00006)
* Pentose phosphate pathway, non-oxidative phase, fructose-6P => ribose-5P (M00007)
